Organism: Saccharum spontaneum
Source: MapMan bin assignment (PLAZA 5.0)

Genes assigned to this bin (20):
Sspon.02G0030080-2D, Sspon.04G0012950-3C, Sspon.03G0002130-4D, Sspon.07G0000110-1A, Sspon.03G0002130-1A, Sspon.03G0002130-2P, Sspon.07G0030330-1C, Sspon.03G0002130-3C, Sspon.04G0012950-2B, Sspon.07G0035490-1D, Sspon.04G0012950-1P, Sspon.03G0002130-3P, Sspon.02G0030080-1A, Sspon.04G0012950-1A, Sspon.03G0002130-1P, Sspon.04G0012950-2P, Sspon.07G0000110-2B, Sspon.07G0000110-3D, Sspon.03G0002130-2B, Sspon.03G0002130-4P

MapMan bin: Vesicle trafficking > post-Golgi trafficking > vacuolar protein sorting > regulatory factor (COV1)
Identifier: 22.3.3.3
Parent bin: Vesicle trafficking > post-Golgi trafficking > vacuolar protein sorting
